Oxalate degradation in Enterovirga aerilata

Class: Metabolic intermediate degradation. Proteins placed by automatic annotation (unreviewed entries).

Sub-pathway: CO(2) and formate from oxalate
Step 1 of 2: formyl-CoA transferase (EC 2.8.3.16). Genes: frc (HJG44_06355, A0A849I301)
  formyl-CoA + oxalate = oxalyl-CoA + formate [RHEA:16545]
